UMP biosynthesis III in Oribacterium sp. NK2B42
Subsystem of Oribacterium_sp._NK2B42_[OrispNK2B42_FD]-draft (thh32/MiMiC2), a genome-scale metabolic model of Oribacterium sp. NK2B42. It holds 5 reactions and 5 genes.

1. L-Glutamine amidohydrolase, EC 6.3.5.5, 2.7.2.9
   H2O + L-Glutamine -> NH3 + L-Glutamate  (cytosol)
   Genes: (scaffold00005_30281_33403 or scaffold00005_126183_129398) and scaffold00005_29164_30261

2. hydrogen-carbonate:L-glutamine amido-ligase (ADP-forming, carbamate-phosphorylating), EC 6.3.5.5, 2.7.2.9
   H2O + 2 ATP + L-Glutamine + H2CO3 -> Phosphate + 2 H+ + 2 ADP + L-Glutamate + Carbamoylphosphate  (cytosol)
   Genes: (scaffold00005_30281_33403 or scaffold00005_126183_129398) and scaffold00005_29164_30261

3. Carbamoyl-phosphate:L-aspartate carbamoyltransferase, EC 2.1.3.2
   L-Aspartate + Carbamoylphosphate <-> Phosphate + H+ + N-Carbamoyl-L-aspartate  (cytosol)
   Genes: scaffold00024_2740_1847

4. (S)-dihydroorotate:NAD+ oxidoreductase, EC 1.3.1.14
   NAD + S-Dihydroorotate -> H+ + NADH + Orotate  (cytosol)
   Genes: scaffold00024_5487_4669

5. rxn07456, EC 6.3.5.5, 2.7.2.9
   NH3 + 2 ATP + H2CO3 -> Phosphate + 2 H+ + 2 ADP + Carbamoylphosphate  (cytosol)
   Genes: (scaffold00005_30281_33403 or scaffold00005_126183_129398) and scaffold00005_29164_30261